L-proline biosynthesis in Bombella intestini

Class: Amino-acid biosynthesis. Proteins placed by automatic annotation (unreviewed entries).

Sub-pathway: L-glutamate 5-semialdehyde from L-glutamate
Step 2 of 2: glutamate-5-semialdehyde dehydrogenase (EC 1.2.1.41). Genes: proA (AL01_06275, A0A1S8GPS3)
  L-glutamate 5-semialdehyde + phosphate + NADP(+) = L-glutamyl 5-phosphate + NADPH + H(+) [RHEA:19541]

Sub-pathway: L-proline from L-glutamate 5-semialdehyde
Step 1 of 1: pyrroline-5-carboxylate reductase (EC 1.5.1.2). Genes: proC (AL01_07985, A0A1S8GPC3)
  L-proline + NADP(+) = (S)-1-pyrroline-5-carboxylate + NADPH + 2 H(+) [RHEA:14109]
  L-proline + NAD(+) = (S)-1-pyrroline-5-carboxylate + NADH + 2 H(+) [RHEA:14105]
